OGLUM06G27650 targets (part 1 of 2)
Oryza glumaepatula, PlantRegMap

Method: promoter scan with the factor's binding motif, no further support

Genes with the motif in their promoter (3015):
OGLUM02G37100 OGLUM02G10970 OGLUM11G06630 OGLUM03G22140 OGLUM12G20830 OGLUM12G08230 OGLUM02G00610 OGLUM06G00940 OGLUM05G02070 OGLUM01G16640 OGLUM03G12700 OGLUM07G06770 OGLUM02G13870 OGLUM10G07870 OGLUM06G19430 OGLUM05G07740 OGLUM08G00490 OGLUM02G01980 OGLUM02G37040 EPlOGLuG00000000542 EPlOGLuG00000003526 OGLUM07G20360 OGLUM08G02470 OGLUM11G00720 OGLUM02G14650
OGLUM04G09700 OGLUM03G39850 OGLUM05G13150 OGLUM07G27020 OGLUM02G11760 OGLUM01G49870 OGLUM01G28530 OGLUM07G00150 OGLUM04G22680 OGLUM01G16920 OGLUM09G14970 OGLUM12G18120 OGLUM01G04340 OGLUM06G07920 OGLUM04G12730 OGLUM01G00760 OGLUM11G06290 OGLUM11G21910 OGLUM05G12710 OGLUM06G21540 OGLUM06G26460 OGLUM12G20190 OGLUM09G06290 OGLUM01G01900 OGLUM03G22500
OGLUM05G13920 OGLUM11G04670 OGLUM04G25590 OGLUM08G03600 OGLUM07G15130 OGLUM01G01670 OGLUM08G01580 OGLUM05G22290 OGLUM03G28810 OGLUM03G07920 OGLUM11G18300 OGLUM01G48880 OGLUM06G27840 OGLUM09G04540 OGLUM07G05280 EPlOGLuG00000001241 OGLUM03G09910 OGLUM09G12670 OGLUM03G25450 OGLUM03G24620 OGLUM06G16530 OGLUM02G05210 OGLUM07G02560 OGLUM03G12450 OGLUM07G03010
OGLUM12G02050 OGLUM04G04240 OGLUM08G08460 OGLUM03G06990 OGLUM05G05890 OGLUM08G00550 OGLUM10G12550 OGLUM04G29750 OGLUM03G00540 OGLUM06G15040 OGLUM10G09250 OGLUM02G01890 OGLUM03G32720 OGLUM08G03990 OGLUM05G12580 OGLUM02G12400 OGLUM01G17180 OGLUM12G01740 OGLUM03G41100 OGLUM09G04250 OGLUM01G00940 OGLUM12G08340 OGLUM12G18620 OGLUM04G27940 OGLUM05G10990
OGLUM05G14610 OGLUM07G05710 OGLUM12G01460 OGLUM12G04580 OGLUM09G08850 OGLUM01G22130 OGLUM06G28240 OGLUM03G02350 OGLUM06G22480 OGLUM01G01250 OGLUM11G21950 OGLUM11G21930 OGLUM11G22600 OGLUM06G05830 OGLUM04G26560 OGLUM03G39330 OGLUM06G04120 OGLUM01G48530 OGLUM07G15210 OGLUM01G34810 OGLUM05G04330 OGLUM03G00890 OGLUM01G14760 OGLUM04G30040 OGLUM11G16540
OGLUM08G10110 OGLUM11G21110 OGLUM06G24250 OGLUM09G04680 OGLUM04G08760 OGLUM05G29230 OGLUM06G15620 OGLUM12G02590 OGLUM06G12580 OGLUM06G23180 OGLUM03G03030 OGLUM03G05320 OGLUM02G21040 OGLUM04G16480 EPlOGLuG00000003247 OGLUM02G39250 OGLUM12G21040 OGLUM08G14090 OGLUM01G22550 OGLUM02G38030 OGLUM08G08090 OGLUM11G17290 OGLUM03G25440 OGLUM03G33690 OGLUM09G00620
OGLUM10G06670 OGLUM03G09010 OGLUM03G00800 OGLUM06G02710 OGLUM06G28640 OGLUM04G06740 OGLUM12G09990 OGLUM02G15660 OGLUM10G15130 OGLUM10G09890 OGLUM11G06170 OGLUM08G20790 OGLUM12G01820 OGLUM07G20520 OGLUM03G35170 OGLUM08G21190 OGLUM12G21460 OGLUM11G20190 OGLUM04G23390 OGLUM05G25590 OGLUM12G05670 OGLUM01G24700 OGLUM02G05250 OGLUM12G11790 OGLUM10G06660
OGLUM02G08230 OGLUM08G11080 OGLUM12G19920 OGLUM09G00450 OGLUM02G38690 OGLUM03G00560 OGLUM02G20990 EPlOGLuG00000000539 OGLUM07G07240 OGLUM01G38430 OGLUM07G17340 OGLUM01G42220 OGLUM06G12480 OGLUM08G00150 OGLUM01G04500 OGLUM05G15130 OGLUM02G19220 OGLUM02G01840 OGLUM09G16020 OGLUM11G20130 OGLUM12G19990 OGLUM08G08180 OGLUM07G06200 EPlOGLuG00000001027 OGLUM06G00910
OGLUM08G18200 OGLUM01G11330 OGLUM01G16900 OGLUM06G22790 OGLUM11G06800 OGLUM10G06690 OGLUM07G10980 OGLUM06G13860 OGLUM05G20090 OGLUM02G05160 OGLUM10G06470 OGLUM02G00360 OGLUM03G34320 OGLUM11G06540 OGLUM12G10920 OGLUM10G12760 OGLUM05G08600 OGLUM02G39510 OGLUM08G12240 OGLUM08G06000 OGLUM12G01600 OGLUM06G04170 OGLUM12G15870 OGLUM01G01260 OGLUM02G06190
OGLUM12G07830 OGLUM08G21960 OGLUM10G09050 OGLUM08G10480 OGLUM12G19760 OGLUM04G25770 EPlOGLuG00000000926 EPlOGLuG00000002500 EPlOGLuG00000000923 OGLUM07G24550 OGLUM06G15450 OGLUM10G13070 OGLUM05G01250 OGLUM11G11330 OGLUM08G11660 OGLUM03G26100 OGLUM03G19440 EPlOGLuG00000002375 OGLUM02G14160 OGLUM12G07820 OGLUM07G11950 EPlOGLuG00000003248 OGLUM08G05030 OGLUM05G16770 OGLUM10G10290
OGLUM02G22810 OGLUM04G06390 OGLUM05G27040 OGLUM01G00230 OGLUM10G15040 OGLUM06G19980 OGLUM01G08690 OGLUM06G00190 OGLUM02G22350 OGLUM03G36820 OGLUM07G00280 OGLUM10G14820 OGLUM01G34280 OGLUM06G05810 OGLUM05G28170 OGLUM07G26730 OGLUM03G01510 OGLUM08G18540 OGLUM05G00700 OGLUM06G23090 OGLUM06G15930 OGLUM11G19100 OGLUM02G28790 OGLUM12G21290 OGLUM09G16320
OGLUM12G20240 OGLUM04G20600 OGLUM01G17900 OGLUM08G03760 OGLUM03G34960 OGLUM11G13460 OGLUM02G37410 EPlOGLuG00000001152 OGLUM02G14570 OGLUM05G03990 OGLUM07G12310 OGLUM08G07790 OGLUM08G16820 EPlOGLuG00000002665 OGLUM02G06700 OGLUM08G01390 OGLUM01G19330 OGLUM11G20010 OGLUM03G17280 OGLUM05G13000 OGLUM12G03150 OGLUM04G21520 OGLUM02G15170 OGLUM08G04930 OGLUM05G12420
OGLUM08G01110 OGLUM12G06890 OGLUM01G09380 OGLUM04G11890 EPlOGLuG00000000976 OGLUM06G13820 OGLUM11G16220 OGLUM10G02670 OGLUM08G24870 OGLUM09G19600 OGLUM02G01970 OGLUM09G16440 EPlOGLuG00000003260 OGLUM04G30580 OGLUM12G17710 OGLUM03G04640 OGLUM02G30640 OGLUM01G41570 OGLUM01G06770 OGLUM03G14090 OGLUM09G09500 OGLUM03G33580 OGLUM02G13640 OGLUM03G10950 OGLUM10G07060
OGLUM11G21510 OGLUM01G41870 OGLUM05G04070 OGLUM07G06230 OGLUM05G03350 OGLUM01G18040 OGLUM09G04590 OGLUM04G04980 OGLUM03G41700 OGLUM10G05330 OGLUM03G09640 OGLUM01G06860 OGLUM04G02100 OGLUM10G03440 OGLUM08G23900 OGLUM01G00330 OGLUM05G04170 OGLUM02G25540 OGLUM02G29080 OGLUM03G23940 OGLUM07G05690 OGLUM11G02410 OGLUM10G15710 OGLUM08G05020 OGLUM02G01370
OGLUM07G07970 OGLUM06G15720 OGLUM02G13290 OGLUM02G14950 OGLUM02G15400 OGLUM01G44800 EPlOGLuG00000001083 OGLUM05G04010 OGLUM02G14400 OGLUM04G19560 OGLUM06G21760 OGLUM11G11180 OGLUM06G28830 OGLUM07G13340 EPlOGLuG00000003268 OGLUM01G41800 OGLUM10G17310 OGLUM02G34710 OGLUM06G06020 OGLUM03G18410 OGLUM08G15280 OGLUM02G21310 OGLUM08G15930 EPlOGLuG00000002884 OGLUM08G00790
OGLUM06G26070 OGLUM05G00260 OGLUM02G09590 OGLUM08G22130 OGLUM03G39140 OGLUM06G01550 OGLUM08G22150 OGLUM07G08250 EPlOGLuG00000000581 OGLUM05G17340 OGLUM12G16210 OGLUM09G03420 OGLUM03G33790 OGLUM04G30690 OGLUM05G09850 OGLUM02G13770 OGLUM04G20210 OGLUM06G25590 OGLUM02G13930 OGLUM02G36690 OGLUM08G13070 OGLUM03G14750 OGLUM12G11300 OGLUM06G11890 OGLUM12G06060
OGLUM09G09730 OGLUM06G18320 OGLUM12G19280 OGLUM07G05770 OGLUM09G01860 OGLUM12G10250 OGLUM02G21320 OGLUM07G12950 OGLUM01G41700 OGLUM08G21780 OGLUM02G06520 OGLUM12G15880 OGLUM06G13940 OGLUM02G15550 OGLUM10G03210 OGLUM02G06320 OGLUM10G13640 OGLUM10G07980 OGLUM07G06520 OGLUM06G03130 OGLUM11G02450 OGLUM12G12550 OGLUM05G01900 OGLUM01G42840 OGLUM12G01160
OGLUM04G01760 OGLUM04G10610 OGLUM02G31640 OGLUM09G09670 OGLUM02G38860 OGLUM01G32980 OGLUM06G17550 OGLUM12G10510 OGLUM01G12370 OGLUM08G19550 OGLUM08G25330 OGLUM06G15540 OGLUM09G20810 OGLUM03G02800 OGLUM02G17380 OGLUM12G02670 OGLUM08G01080 OGLUM07G18070 OGLUM01G44700 OGLUM10G00960 OGLUM01G29400 OGLUM03G10250 OGLUM08G06780 OGLUM03G20030 OGLUM01G00160
OGLUM10G10930 OGLUM01G03290 OGLUM12G19570 OGLUM04G03220 OGLUM11G07280 OGLUM07G23140 OGLUM11G19370 OGLUM05G05580 OGLUM12G17260 OGLUM04G17230 OGLUM03G12570 EPlOGLuG00000000944 OGLUM09G05360 OGLUM03G38130 OGLUM06G01150 OGLUM10G15310 OGLUM01G44620 OGLUM01G15560 OGLUM02G03420 OGLUM06G00160 OGLUM01G10240 EPlOGLuG00000003211 OGLUM02G34040 OGLUM07G21180 OGLUM07G27360
OGLUM02G38850 OGLUM04G22800 OGLUM05G27470 OGLUM05G08710 OGLUM12G21660 OGLUM01G49540 OGLUM11G11890 OGLUM01G32340 OGLUM06G29450 OGLUM01G41920 OGLUM12G18670 OGLUM07G27350 OGLUM03G22370 OGLUM11G06160 OGLUM12G00880 OGLUM07G23470 OGLUM07G07490 OGLUM05G01180 OGLUM03G04460 OGLUM03G27120 OGLUM03G04820 OGLUM02G24720 OGLUM04G07380 OGLUM06G17050 OGLUM09G09720
OGLUM09G12610 OGLUM01G23690 OGLUM12G02640 OGLUM05G03710 OGLUM09G03180 OGLUM07G00570 OGLUM04G26570 OGLUM11G07890 OGLUM08G08150 OGLUM01G00570 OGLUM01G03030 OGLUM06G25860 OGLUM08G24240 OGLUM05G26450 OGLUM05G01340 OGLUM02G29120 OGLUM06G02700 OGLUM06G11970 EPlOGLuG00000000946 OGLUM09G19730 OGLUM10G01150 OGLUM12G14900 OGLUM09G13210 OGLUM11G04120 OGLUM12G21860
OGLUM12G03660 OGLUM10G02160 OGLUM12G20910 OGLUM11G07780 OGLUM04G24830 OGLUM01G00610 OGLUM03G30430 EPlOGLuG00000001681 OGLUM02G11670 OGLUM03G33980 OGLUM09G09910 OGLUM07G03160 OGLUM05G09440 OGLUM03G27450 OGLUM10G15800 OGLUM03G32580 OGLUM03G11380 OGLUM12G02500 OGLUM03G25970 EPlOGLuG00000002223 OGLUM09G17490 OGLUM12G11720 OGLUM06G10820 OGLUM04G01340 OGLUM01G02860
OGLUM01G42750 OGLUM07G15990 OGLUM10G02450 OGLUM06G10170 EPlOGLuG00000001236 OGLUM12G04290 OGLUM01G50110 OGLUM08G09020 OGLUM01G30260 OGLUM02G16140 OGLUM08G05290 OGLUM03G12720 OGLUM01G03980 OGLUM06G19950 OGLUM06G13990 OGLUM02G03290 OGLUM12G05980 OGLUM01G20170 OGLUM06G19180 OGLUM06G18530 OGLUM09G10940 OGLUM03G35870 OGLUM05G06470 EPlOGLuG00000002077 OGLUM11G12490
OGLUM04G01440 OGLUM08G04340 OGLUM08G09350 OGLUM06G29000 OGLUM01G37250 OGLUM10G17860 OGLUM09G12620 EPlOGLuG00000003257 OGLUM11G10880 OGLUM06G14480 OGLUM04G10830 OGLUM05G21730 OGLUM12G06450 OGLUM07G22060 OGLUM08G23770 OGLUM11G03000 OGLUM05G01580 OGLUM09G09700 OGLUM02G36980 OGLUM09G07080 OGLUM06G16000 OGLUM07G25450 OGLUM12G05100 OGLUM03G41730 OGLUM01G44680
OGLUM06G04980 OGLUM12G11940 OGLUM11G18030 OGLUM01G12160 OGLUM04G29190 OGLUM02G15450 OGLUM11G21160 OGLUM01G42510 OGLUM12G05760 OGLUM06G02780 OGLUM12G11280 OGLUM10G13750 OGLUM02G07870 OGLUM05G11400 OGLUM03G33520 OGLUM12G03860 OGLUM02G39130 OGLUM01G17610 OGLUM05G13500 OGLUM11G01070 OGLUM05G29430 OGLUM06G21060 OGLUM07G23220 OGLUM01G30830 OGLUM01G48710
EPlOGLuG00000003299 OGLUM11G00270 OGLUM11G01890 OGLUM01G06490 OGLUM01G21050 OGLUM12G21380 OGLUM10G14970 OGLUM05G15060 OGLUM04G27800 OGLUM12G06680 OGLUM07G20460 OGLUM10G02900 OGLUM07G00770 EPlOGLuG00000001010 OGLUM01G11270 OGLUM10G10410 OGLUM01G24170 OGLUM11G18340 OGLUM03G32730 OGLUM08G09140 OGLUM02G20730 OGLUM01G35870 OGLUM10G15700 OGLUM07G02970 OGLUM10G07190
OGLUM05G01080 OGLUM03G39310 OGLUM04G30780 OGLUM02G07780 OGLUM03G27330 OGLUM06G28120 OGLUM03G38670 OGLUM08G05210 OGLUM07G04510 OGLUM01G34420 OGLUM08G08840 OGLUM01G43940 OGLUM04G01970 OGLUM11G04240 OGLUM10G03630 OGLUM04G30420 OGLUM03G34430 OGLUM06G15220 OGLUM11G13280 OGLUM06G07800 OGLUM04G01940 OGLUM06G08050 OGLUM11G20420 OGLUM06G13240 OGLUM02G34320
OGLUM07G25580 OGLUM05G08180 OGLUM03G15470 OGLUM03G27170 OGLUM07G26020 OGLUM02G19850 OGLUM06G21680 OGLUM04G26150 OGLUM03G11000 OGLUM11G13920 OGLUM09G16030 OGLUM04G11650 OGLUM10G17300 OGLUM07G03480 EPlOGLuG00000000762 OGLUM09G20730 OGLUM02G37770 OGLUM07G14990 OGLUM05G12790 OGLUM10G18060 OGLUM11G03360 OGLUM06G24770 OGLUM09G02470 OGLUM01G42190 OGLUM02G06090
OGLUM04G03270 OGLUM08G09700 OGLUM01G15050 EPlOGLuG00000003252 OGLUM10G18470 OGLUM03G26080 OGLUM10G04000 OGLUM05G02600 OGLUM01G22530 OGLUM06G00510 OGLUM03G40140 OGLUM07G01870 OGLUM05G29660 OGLUM07G15790 OGLUM01G07080 OGLUM05G25520 OGLUM06G10940 OGLUM11G00300 OGLUM05G04480 OGLUM08G16960 OGLUM08G07480 OGLUM04G28560 OGLUM09G10300 EPlOGLuG00000002125 OGLUM02G37940
OGLUM01G02900 OGLUM02G21290 OGLUM05G26770 OGLUM01G26020 OGLUM04G04670 OGLUM05G26240 OGLUM07G16630 OGLUM06G01530 OGLUM02G10830 OGLUM09G20130 OGLUM02G15910 OGLUM01G31670 EPlOGLuG00000003271 OGLUM07G05190 OGLUM01G12410 OGLUM08G02370 OGLUM11G06580 OGLUM03G38170 OGLUM04G03290 OGLUM11G14230 OGLUM07G21580 OGLUM04G09470 OGLUM06G16890 OGLUM06G23200 OGLUM11G15330
OGLUM03G14290 OGLUM02G37050 OGLUM06G19770 OGLUM11G20770 EPlOGLuG00000002694 OGLUM09G10090 OGLUM11G01480 OGLUM05G15190 OGLUM07G02980 OGLUM04G09740 OGLUM02G22090 OGLUM07G11110 OGLUM01G07230 OGLUM06G03510 OGLUM02G30630 OGLUM07G08410 EPlOGLuG00000001968 OGLUM03G35830 OGLUM04G19700 OGLUM12G04220 OGLUM02G06100 OGLUM02G39560 OGLUM10G04420 EPlOGLuG00000003315 OGLUM07G12510
OGLUM05G16100 OGLUM03G35550 OGLUM08G08370 OGLUM03G07050 OGLUM03G14140 OGLUM07G02680 OGLUM03G37800 OGLUM08G24920 OGLUM08G12770 OGLUM09G03300 OGLUM04G11830 OGLUM02G00130 OGLUM02G04410 OGLUM05G23570 EPlOGLuG00000000409 EPlOGLuG00000002833 OGLUM05G22620 OGLUM08G04680 OGLUM04G07810 OGLUM12G20660 OGLUM12G08970 OGLUM12G08720 OGLUM04G29040 OGLUM06G14130 OGLUM10G12970
OGLUM03G41350 OGLUM02G19790 EPlOGLuG00000001765 OGLUM08G02190 OGLUM02G27040 OGLUM03G15000 OGLUM06G22290 OGLUM12G19300 OGLUM01G45780 OGLUM10G10200 OGLUM07G11260 OGLUM09G13330 OGLUM02G25860 OGLUM10G00990 OGLUM08G00420 OGLUM04G29540 OGLUM08G04430 OGLUM02G05170 OGLUM01G17280 OGLUM01G13930 OGLUM02G30830 OGLUM10G08510 OGLUM02G34690 OGLUM03G38030 OGLUM02G22210
OGLUM05G21940 OGLUM04G21030 OGLUM02G00200 OGLUM01G04490 OGLUM06G00300 OGLUM11G00760 OGLUM03G15560 OGLUM03G35860 OGLUM01G31320 OGLUM12G17950 OGLUM05G03470 OGLUM01G05170 OGLUM08G04550 OGLUM07G04520 OGLUM05G00510 OGLUM02G17700 OGLUM04G26950 OGLUM06G02230 OGLUM07G08790 OGLUM09G10400 OGLUM06G20060 OGLUM07G16360 OGLUM01G03300 OGLUM08G20930 OGLUM09G02620
OGLUM10G06930 OGLUM11G14330 OGLUM12G09080 OGLUM01G14850 OGLUM11G14640 OGLUM05G17080 OGLUM03G33660 OGLUM11G07940 OGLUM10G03660 OGLUM01G16000 OGLUM05G06530 OGLUM08G01670 OGLUM07G15220 OGLUM01G17710 OGLUM02G02750 OGLUM05G29290 OGLUM02G09240 OGLUM07G23130 OGLUM07G07320 OGLUM06G05720 OGLUM11G21460 OGLUM03G41690 OGLUM06G26930 OGLUM09G01490 OGLUM05G01970
OGLUM10G01840 OGLUM05G07890 OGLUM01G29450 OGLUM02G15090 OGLUM08G22600 OGLUM03G04600 OGLUM01G11340 OGLUM09G05970 OGLUM12G20600 OGLUM05G21000 OGLUM09G18280 OGLUM08G00940 OGLUM07G03420 OGLUM09G06820 OGLUM03G15100 OGLUM06G12870 OGLUM09G15630 OGLUM08G10960 OGLUM07G11290 OGLUM05G18260 EPlOGLuG00000001033 OGLUM11G09060 OGLUM02G09560 OGLUM07G22800 OGLUM06G09370
EPlOGLuG00000000548 OGLUM12G05160 OGLUM11G18260 OGLUM05G05250 OGLUM05G23300 OGLUM06G07750 OGLUM02G21450 OGLUM02G33820 OGLUM12G00780 OGLUM02G12630 OGLUM05G03390 OGLUM06G05880 OGLUM05G22570 OGLUM04G07900 OGLUM06G01310 OGLUM10G04500 OGLUM12G20740 OGLUM07G17830 OGLUM06G06210 OGLUM08G17050 OGLUM12G15110 OGLUM02G39000 OGLUM11G01100 OGLUM05G25810 OGLUM08G04080
OGLUM03G40360 OGLUM03G08730 OGLUM10G13130 OGLUM05G08520 OGLUM02G28520 OGLUM11G22670 OGLUM04G28640 OGLUM03G34460 OGLUM06G15760 OGLUM05G10930 OGLUM05G28220 OGLUM02G31120 OGLUM06G15240 OGLUM10G04190 OGLUM06G05960 OGLUM03G27550 OGLUM06G19360 OGLUM08G25440 OGLUM01G22480 OGLUM01G20790 OGLUM07G23500 OGLUM05G29350 OGLUM09G21270 OGLUM01G14250 OGLUM06G28290
OGLUM03G35390 OGLUM10G13600 OGLUM04G06140 OGLUM09G03760 OGLUM11G05770 OGLUM11G19660 OGLUM06G14030 OGLUM04G30210 OGLUM03G18890 OGLUM07G22180 OGLUM03G35420 OGLUM03G24010 OGLUM02G29720 OGLUM01G06700 OGLUM05G15100 OGLUM02G10050 OGLUM02G32580 OGLUM07G16800 OGLUM05G02350 OGLUM12G11220 OGLUM06G27920 OGLUM01G16310 OGLUM05G16290 OGLUM05G17000 OGLUM11G02540
OGLUM02G02880 OGLUM09G10570 OGLUM07G03980 OGLUM10G07210 OGLUM01G32580 OGLUM01G46550 OGLUM08G22490 OGLUM09G15360 OGLUM01G46570 OGLUM08G11810 OGLUM02G32430 OGLUM03G22060 OGLUM12G14560 OGLUM11G07620 OGLUM02G02840 OGLUM11G07850 OGLUM06G25070 OGLUM05G05460 OGLUM01G19170 OGLUM05G19700 OGLUM01G07780 EPlOGLuG00000002954 OGLUM02G23650 OGLUM05G18700 OGLUM06G25700
OGLUM03G27460 OGLUM11G18900 OGLUM02G09400 OGLUM06G15320 OGLUM04G03660 OGLUM03G07560 OGLUM05G16140 OGLUM02G33530 OGLUM05G01470 OGLUM02G11110 OGLUM12G04180 OGLUM09G20630 OGLUM02G09530 OGLUM01G14640 OGLUM06G07710 OGLUM10G08010 OGLUM04G30790 OGLUM02G06770 OGLUM05G18220 OGLUM12G13720 OGLUM10G03730 OGLUM07G04940 OGLUM03G05430 OGLUM01G42580 OGLUM08G02650
OGLUM07G08750 OGLUM03G21250 OGLUM01G23530 OGLUM02G33930 OGLUM12G03140 EPlOGLuG00000000009 OGLUM01G46220 OGLUM11G07790 OGLUM10G01950 OGLUM06G06520 OGLUM10G08370 OGLUM02G14660 OGLUM09G11560 OGLUM12G07270 OGLUM07G06570 EPlOGLuG00000002883 OGLUM12G10600 OGLUM06G00320 OGLUM10G12100 OGLUM04G07800 OGLUM03G38950 OGLUM02G14750 OGLUM04G09100 OGLUM10G11000 OGLUM03G29750
EPlOGLuG00000000425 OGLUM06G26060 OGLUM02G20010 OGLUM04G30060 OGLUM01G35480 OGLUM06G04240 OGLUM01G00030 OGLUM02G30190 OGLUM06G18270 OGLUM11G04220 OGLUM04G23550 OGLUM04G20790 OGLUM03G37980 OGLUM03G26020 OGLUM05G08900 OGLUM09G09850 OGLUM01G32720 OGLUM12G06700 OGLUM10G16050 OGLUM12G19290 OGLUM01G29020 OGLUM09G18330 OGLUM05G12560 OGLUM06G22100 EPlOGLuG00000000632
OGLUM05G25730 OGLUM04G17740 OGLUM11G15080 OGLUM01G10650 OGLUM07G02670 OGLUM06G27110 EPlOGLuG00000002696 OGLUM06G09930 EPlOGLuG00000001665 OGLUM01G03420 OGLUM07G13930 OGLUM05G29570 OGLUM11G11370 OGLUM05G15480 OGLUM03G11130 OGLUM09G20030 OGLUM07G14530 OGLUM01G44970 OGLUM01G12050 OGLUM06G19340 OGLUM10G06030 OGLUM07G01300 OGLUM10G11320 OGLUM06G13100 OGLUM11G06870
OGLUM07G02760 OGLUM09G19020 OGLUM06G13470 OGLUM05G01060 OGLUM12G18510 OGLUM01G46040 OGLUM02G15890 OGLUM11G07710 OGLUM06G23380 OGLUM01G43790 OGLUM04G15090 OGLUM11G16770 OGLUM12G01060 OGLUM03G08930 OGLUM06G25360 OGLUM02G35960 OGLUM07G00430 OGLUM03G39400 OGLUM07G16320 OGLUM04G23020 OGLUM08G10090 OGLUM12G10210 OGLUM12G03350 OGLUM05G06820 OGLUM05G17070
OGLUM08G06340 OGLUM07G14120 OGLUM09G16600 OGLUM06G16410 OGLUM06G19100 OGLUM02G38660 OGLUM01G46950 OGLUM11G06140 OGLUM11G18240 OGLUM02G23270 OGLUM06G05430 OGLUM08G01480 OGLUM08G18940 OGLUM10G07730 OGLUM12G18660 OGLUM08G11510 OGLUM08G25270 OGLUM05G13790 OGLUM05G26060 OGLUM04G11880 OGLUM01G28180 OGLUM06G27410 EPlOGLuG00000003125 OGLUM03G41740 OGLUM11G00920
OGLUM12G07180 OGLUM03G26680 OGLUM02G24570 OGLUM06G03490 OGLUM02G06660 OGLUM09G01350 OGLUM01G01010 OGLUM04G08110 OGLUM05G12040 OGLUM03G29760 OGLUM07G18930 OGLUM06G11020 OGLUM07G26060 OGLUM07G02770 OGLUM02G39550 OGLUM06G07130 OGLUM06G21360 OGLUM03G32200 OGLUM01G45680 OGLUM01G37290 OGLUM07G12460 OGLUM01G17380 OGLUM04G12710 OGLUM09G11900 OGLUM03G01850
OGLUM01G19700 OGLUM03G16830 OGLUM04G17530 OGLUM12G19070 OGLUM09G09570 OGLUM12G11290 OGLUM05G02570 OGLUM04G14810 OGLUM09G18120 OGLUM03G24980 OGLUM07G26740 OGLUM04G00150 OGLUM06G01600 OGLUM12G20880 OGLUM05G27620 OGLUM11G20590 OGLUM06G01980 OGLUM09G18530 OGLUM09G05450 OGLUM05G06740 OGLUM12G01280 OGLUM04G24250 OGLUM02G17680 OGLUM11G14060 OGLUM07G17450
OGLUM05G19940 OGLUM03G19890 OGLUM08G25030 OGLUM05G11440 EPlOGLuG00000003548 OGLUM03G06060 OGLUM05G00340 OGLUM08G17530 OGLUM05G13180 OGLUM05G26010 OGLUM11G21620 OGLUM06G23320 OGLUM07G02040 OGLUM10G03690 OGLUM07G15550 OGLUM11G10300 OGLUM08G23550 OGLUM11G10720 OGLUM03G00170 EPlOGLuG00000001856 OGLUM01G46510 OGLUM01G34690 OGLUM06G03080 OGLUM09G08700 OGLUM06G13840
OGLUM09G12880 OGLUM01G00560 OGLUM12G21570 OGLUM09G02300 OGLUM01G28390 OGLUM02G02740 OGLUM12G16980 OGLUM10G12240 OGLUM11G18690 OGLUM02G18340 OGLUM11G05830 OGLUM11G16120 EPlOGLuG00000000432 OGLUM02G20090 OGLUM01G00060 OGLUM12G17960 OGLUM03G10790 OGLUM06G04210 OGLUM02G04530 OGLUM11G02860 OGLUM11G00250 OGLUM09G02870 OGLUM09G01710 OGLUM11G16420 OGLUM05G04200
OGLUM08G03560 OGLUM08G02070 OGLUM11G12940 OGLUM08G14520 OGLUM11G21900 OGLUM08G11300 OGLUM04G04550 OGLUM03G21930 OGLUM05G22600 OGLUM11G03370 OGLUM02G01910 EPlOGLuG00000002677 OGLUM08G00130 OGLUM10G14830 OGLUM12G08870 OGLUM06G18650 OGLUM06G18870 OGLUM01G36780 OGLUM06G28280 OGLUM06G29470 OGLUM01G41110 OGLUM05G13420 OGLUM10G01340 OGLUM02G00910 OGLUM03G20500
OGLUM08G11340 OGLUM03G33180 OGLUM03G28340 EPlOGLuG00000002952 OGLUM06G07230 OGLUM04G26600 OGLUM07G21110 OGLUM05G03540 EPlOGLuG00000001798 OGLUM07G08070 OGLUM07G24210 OGLUM11G08540 OGLUM05G24310 OGLUM01G48070 OGLUM02G12850 EPlOGLuG00000003216 OGLUM09G11800 OGLUM05G25790 OGLUM09G13540 OGLUM06G20930 OGLUM09G01030 EPlOGLuG00000003411 OGLUM03G41540 OGLUM06G23980 OGLUM04G26550
OGLUM02G33660 OGLUM04G20960 EPlOGLuG00000002434 OGLUM06G27510 OGLUM03G27090 OGLUM03G21570 OGLUM01G13430 OGLUM04G18060 EPlOGLuG00000001947 OGLUM02G39710 OGLUM12G00620 OGLUM09G11110 OGLUM09G00390 OGLUM04G14150 OGLUM07G17580 OGLUM11G20140 OGLUM12G22000 OGLUM01G20080 OGLUM06G04890 OGLUM03G12560 OGLUM10G07100 OGLUM08G01780 OGLUM12G03190 OGLUM08G24650 OGLUM02G22610
OGLUM12G07630 OGLUM01G35840 OGLUM03G14220 OGLUM05G04810 OGLUM05G07320 OGLUM06G23150 OGLUM08G17080 OGLUM04G16930 OGLUM07G25270 OGLUM01G32310 OGLUM06G22030 EPlOGLuG00000000920 OGLUM11G22310 OGLUM08G03630 OGLUM04G11950 OGLUM03G23900 OGLUM01G00890 OGLUM12G16810 OGLUM12G11680 OGLUM01G35790 OGLUM01G24600 EPlOGLuG00000000007 OGLUM05G26960 OGLUM03G10870 OGLUM10G07970
OGLUM11G05750 OGLUM07G02710 OGLUM01G42500 OGLUM09G04460 OGLUM02G29950 OGLUM06G24210 OGLUM11G21290 OGLUM04G12600 OGLUM07G18480 OGLUM10G08300 OGLUM02G24010 OGLUM06G11940 OGLUM04G30760 EPlOGLuG00000002681 OGLUM11G22680 OGLUM01G26540 OGLUM06G20140 OGLUM02G39420 OGLUM04G01330 OGLUM05G13540 OGLUM10G01580 EPlOGLuG00000000996 OGLUM10G09520 OGLUM11G19760 OGLUM02G20950
OGLUM09G09370 OGLUM01G23380 OGLUM12G19930 OGLUM09G08570 OGLUM10G07470 OGLUM12G19790 OGLUM12G03160 OGLUM07G01170 OGLUM07G19590 OGLUM01G09840 OGLUM04G24510 OGLUM02G03550 OGLUM01G03960 OGLUM12G00910 OGLUM05G01920 OGLUM11G07270 OGLUM01G19690 OGLUM09G02980 OGLUM04G19980 OGLUM07G24970 OGLUM01G07810 OGLUM04G08500 OGLUM03G34700 OGLUM12G14310 EPlOGLuG00000000725
OGLUM11G04700 OGLUM05G13040 OGLUM06G13720 OGLUM06G00420 EPlOGLuG00000002263 OGLUM05G16130 OGLUM05G05480 OGLUM02G20760 OGLUM11G08580 OGLUM09G20150 OGLUM08G14850 OGLUM01G31310 OGLUM12G11810 OGLUM11G01090 OGLUM02G14180 OGLUM08G11480 OGLUM07G07820 OGLUM04G22370 OGLUM03G37550 OGLUM05G15680 OGLUM07G21540 OGLUM01G25470 OGLUM08G07310 OGLUM11G02440 OGLUM06G09170
OGLUM01G41370 OGLUM05G17030 EPlOGLuG00000003204 OGLUM12G13810 OGLUM01G11980 OGLUM03G21270 OGLUM06G11820 OGLUM03G23690 OGLUM09G14590 OGLUM03G30340 OGLUM08G17060 OGLUM05G01360 OGLUM04G15190 OGLUM07G00140 OGLUM01G43090 OGLUM11G07300 OGLUM12G15370 OGLUM07G17800 OGLUM03G23830 OGLUM05G00690 OGLUM03G17030 OGLUM03G16100 OGLUM08G09840 OGLUM02G10240 OGLUM04G04780
OGLUM04G15360 OGLUM05G09580 OGLUM01G07330 OGLUM02G09220 OGLUM09G20250 OGLUM11G17800 OGLUM01G25950 OGLUM07G22980 EPlOGLuG00000000570 OGLUM02G30750 OGLUM01G22570 OGLUM12G06880 EPlOGLuG00000003020 OGLUM09G18350 OGLUM12G12690 OGLUM03G18580 OGLUM01G01750 OGLUM08G08030 OGLUM02G15710 OGLUM11G08090 OGLUM01G18920 OGLUM06G00500 OGLUM07G07450 OGLUM08G23960 OGLUM03G34770
OGLUM10G18200 OGLUM01G06150 OGLUM05G13450 OGLUM02G16650 OGLUM03G28370 OGLUM06G26780 OGLUM11G18070 EPlOGLuG00000000103 OGLUM05G22020 OGLUM02G19880 OGLUM01G23650 OGLUM02G35370 OGLUM12G18330 OGLUM03G26520 OGLUM04G15010 OGLUM09G20990 OGLUM05G17580 OGLUM06G23250 OGLUM04G06020 OGLUM03G30370 OGLUM03G37730 EPlOGLuG00000000789 OGLUM03G13280 OGLUM02G38070 OGLUM07G16370
EPlOGLuG00000000439 OGLUM10G04110 OGLUM01G40460 OGLUM08G14010 EPlOGLuG00000003194 OGLUM12G12680 OGLUM04G08070 OGLUM05G27260 OGLUM07G15970 EPlOGLuG00000001228 OGLUM06G08820 OGLUM11G15800 OGLUM01G03970 OGLUM10G18670 OGLUM11G09280 EPlOGLuG00000000061 OGLUM02G17630 OGLUM11G07190 OGLUM07G06530 OGLUM01G18010 OGLUM08G03220 OGLUM04G28060 OGLUM01G35430 OGLUM04G03300 OGLUM01G05620
